Ent-kaurene biosynthesis

Organism: Amborella trichopoda
Source: Plant Reactome R-ATR-1119348; GO: ent-kaurene biosynthetic process (GO:0033332)

Inferred computationally, by protein orthology, from the curated rice pathway; names of forms and residue numbers follow that pathway's proteins.

Part of: Secondary metabolism

Steps in order:

(1) ent-copalyl diphosphate synthase
Inputs: geranylgeranyl diphosphate
Outputs: ent-copalyl diphosphate
Takes place in: plastid stroma
Enzyme or catalyst: GA1 [chloroplast], ent-copalyl diphosphate synthase activity (EC 5.5.1.13)
Where:
  geranylgeranyl diphosphate = 2-trans,6-trans,10-trans-geranylgeranyl diphosphate
  ent-copalyl diphosphate = 5beta,9alpha,10alpha-labda-8(20),13-dien-15-yl diphosphate
Next: step 2

(2) Ent-kaurene synthase
Inputs: ent-copalyl diphosphate [plastid stroma]
Outputs: PPi [chloroplast] + ent-kaur-16-ene [plastid stroma]
Enzyme or catalyst: GA2 [chloroplast], ent-kaurene synthase activity (EC 4.2.3.19)
Where:
  ent-kaur-16-ene = ent-kaurene

Members (2): GA1, GA2